MapMan bin: Protein biosynthesis > organelle machinery > mitochondrial ribosome > large ribosomal subunit proteome > component mtRPL3
Species: Secale cereale
Database: MapMan bin assignment (PLAZA 5.0)
Identifier: 17.7.1.1.4
Parent bin: Protein biosynthesis > organelle machinery > mitochondrial ribosome > large ribosomal subunit proteome

Genes assigned to this bin (1):
- GWHGASIY014644
